RNA biosynthesis > transcriptional regulation > AP2/ERF  transcription factor superfamily > transcription factor (ERF)
Cardamine hirsuta, MapMan bin assignment (PLAZA 5.0)

Identifier: 15.5.7.1
Parent bin: RNA biosynthesis > transcriptional regulation > AP2/ERF  transcription factor superfamily

Genes assigned to this bin (61):
CARHR275390, CARHR065270, CARHR134380, CARHR242360, CARHR090200, CARHR003700, CARHR141590, CARHR205840, CARHR200110, CARHR205570, CARHR013320, CARHR180200, CARHR202130, CARHR188100, CARHR224170, CARHR015890, CARHR266330, CARHR142930, CARHR003130, CARHR255440, CARHR099190, CARHR099180, CARHR089150, CARHR256830, CARHR026480,
CARHR188290, CARHR124830, CARHR224160, CARHR025990, CARHR174140, CARHR027630, CARHR199520, CARHR280660, CARHR280680, CARHR140090, CARHR235640, CARHR275650, CARHR023360, CARHR278740, CARHR258590, CARHR092020, CARHR193100, CARHR179030, CARHR194460, CARHR040690, CARHR248020, CARHR044220, CARHR146860, CARHR095960, CARHR231150,
CARHR099170, CARHR064420, CARHR027850, CARHR171960, CARHR127730, CARHR061340, CARHR275380, CARHR035300, CARHR174130, CARHR043400, CARHR005690
